(R)-mevalonate biosynthesis in Urocynchramus pylzowi

Class: Metabolic intermediate biosynthesis. Proteins placed by automatic annotation (unreviewed entries).

Sub-pathway: (R)-mevalonate from acetyl-CoA
Step 2 of 3: hydroxymethylglutaryl-CoA synthase (EC 2.3.3.10). Genes: Hmgcs2 (UROPYL_R09374, A0A7K5SPG8), Hmgcs1 (UROPYL_R10032, A0A7K5SWP6)
  acetoacetyl-CoA + acetyl-CoA + H2O = (3S)-3-hydroxy-3-methylglutaryl-CoA + CoA + H(+) [RHEA:10188]
Step 3 of 3: hydroxymethylglutaryl-CoA reductase (NADPH) (EC 1.1.1.34). Genes: Hmgcr (UROPYL_R09047, A0A7K5SS78)
  (R)-mevalonate + 2 NADP(+) + CoA = (3S)-3-hydroxy-3-methylglutaryl-CoA + 2 NADPH + 2 H(+) [RHEA:15989]
